# Carbon fixation in photosynthetic organisms - Streptomyces marincola
KEGG pathway smao00710
Organism: Streptomyces marincola (Prokaryotes > Bacteria > Actinomycetota > Streptomyces)
Derived from the reference map by orthology, which does not show that the pathway is active here.
Class: Metabolism > Energy metabolism

## CAM (Crassulacean acid metabolism), dark (module M00168, complete in this genome)
Step 1: Phosphoenolpyruvate + CO2 => Oxaloacetate. Orthophosphate + Oxaloacetate <=> H2O + Phosphoenolpyruvate + CO2 (R00345, EC 4.1.1.31). Catalysed by phosphoenolpyruvate carboxylase: CAG99_16675.
Step 2: Oxaloacetate => (S)-Malate. (S)-Malate + NAD+ <=> Oxaloacetate + NADH + H+ (R00342, EC 1.1.1.37). Catalysed by malate dehydrogenase: CAG99_08890.

## Reductive pentose phosphate cycle (Calvin cycle) (module M00165, partly present)
Step 1: CO2 + D-Ribulose 1,5-bisphosphate => 3-Phospho-D-glycerate. Reaction R00024. No gene is listed for this step.
Step 2: 3-Phospho-D-glycerate => 3-Phospho-D-glyceroyl phosphate. ATP + 3-Phospho-D-glycerate <=> ADP + 3-Phospho-D-glyceroyl phosphate (R01512, EC 2.7.2.3). Catalysed by phosphoglycerate kinase: CAG99_23255.
Step 3: 3-Phospho-D-glyceroyl phosphate => D-Glyceraldehyde 3-phosphate. D-Glyceraldehyde 3-phosphate + Orthophosphate + NAD+ <=> 3-Phospho-D-glyceroyl phosphate + NADH + H+ (R01061, EC 1.2.1.12). Catalysed by glyceraldehyde 3-phosphate dehydrogenase (phosphorylating): CAG99_17850, CAG99_23250.
Step 4: D-Glyceraldehyde 3-phosphate <=> Glycerone phosphate (R01015, EC 5.3.1.1). Catalysed by triosephosphate isomerase (TIM): CAG99_23260.
Step 5: D-Glyceraldehyde 3-phosphate + Glycerone phosphate => D-Fructose 1,6-bisphosphate. D-Fructose 1,6-bisphosphate <=> Glycerone phosphate + D-Glyceraldehyde 3-phosphate (R01068, EC 4.1.2.13). Catalysed by fructose-bisphosphate aldolase, class II: CAG99_12545, CAG99_15535.
Step 6: D-Fructose 1,6-bisphosphate => D-Fructose 6-phosphate. D-Fructose 1,6-bisphosphate + H2O <=> D-Fructose 6-phosphate + Orthophosphate (R00762, EC 3.1.3.11). Catalysed by fructose-1,6-bisphosphatase II: CAG99_08170.
Step 7: D-Fructose 6-phosphate + D-Glyceraldehyde 3-phosphate <=> D-Erythrose 4-phosphate + D-Xylulose 5-phosphate (R01067, EC 2.2.1.1). Catalysed by transketolase: CAG99_01265, CAG99_23300.
Step 8: D-Erythrose 4-phosphate + Glycerone phosphate => Sedoheptulose 1,7-bisphosphate. Sedoheptulose 1,7-bisphosphate <=> Glycerone phosphate + D-Erythrose 4-phosphate (R01829, EC 4.1.2.13). Catalysed by fructose-bisphosphate aldolase, class II: CAG99_12545, CAG99_15535.
Step 9: From the product of step 7: D-Erythrose 4-phosphate + D-Fructose 6-phosphate => Sedoheptulose 7-phosphate + D-Glyceraldehyde 3-phosphate. Sedoheptulose 7-phosphate + D-Glyceraldehyde 3-phosphate <=> D-Erythrose 4-phosphate + D-Fructose 6-phosphate (R08575, EC 2.2.1.2). Catalysed by transaldolase: CAG99_23295.
Step 10: From the product of step 8: Sedoheptulose 1,7-bisphosphate => Sedoheptulose 7-phosphate. Reaction R01845. No gene is listed for this step.
Step 11: Sedoheptulose 7-phosphate + D-Glyceraldehyde 3-phosphate <=> D-Ribose 5-phosphate + D-Xylulose 5-phosphate (R01641, EC 2.2.1.1). Catalysed by transketolase: CAG99_01265, CAG99_23300.
Step 12: D-Ribose 5-phosphate <=> D-Ribulose 5-phosphate (R01056, EC 5.3.1.6). Catalysed by ribose 5-phosphate isomerase B: CAG99_19095.
Step 13: From the product of step 11: D-Xylulose 5-phosphate => D-Ribulose 5-phosphate. D-Ribulose 5-phosphate <=> D-Xylulose 5-phosphate (R01529, EC 5.1.3.1). Catalysed by ribulose-phosphate 3-epimerase: CAG99_25645.
Step 14: D-Ribulose 5-phosphate => D-Ribulose 1,5-bisphosphate. Reaction R01523. No gene is listed for this step.

## Further reactions
  Pyruvate => Phosphoenolpyruvate. ATP + Pyruvate + Orthophosphate <=> AMP + Phosphoenolpyruvate + Diphosphate (R00206, EC 2.7.9.1). Catalysed by pyruvate, orthophosphate dikinase: CAG99_20435.

## Modules complete in this genome
  CAM (Crassulacean acid metabolism), dark (M00168)
